One subsystem of Paraburkholderia_fungorum_MAG_04_testmultiplegenomes (TheMEMOLab/SalmonMicrobialGenomeAtlas_SMGA), a genome-scale metabolic model of Paraburkholderia fungorum: 42 reactions and 34 genes.

1. N-Acetyl-D-glucosamine(anhydrous)N-Acetylmuramyl-tripeptide amidase
   N-Acetyl-D-glucosamine(anhydrous)N-Acetylmuramyl-tripeptide + H2O => L-alanine-D-glutamate-meso-2,6-diaminoheptanedioate + N-Acetyl-D-glucosamine(anhydrous)N-Acetylmuramic acid  (cytosol)
   Genes: Paraburkholderia_fungorum_MAG_04__testmultiplegenomes.RAST.CDS.594 or Paraburkholderia_fungorum_MAG_04__testmultiplegenomes.RAST.CDS.8720

2. apolipoprotein N-acyltransferase (phosphatidylethanolamine, periplasm)
   applipoprotein + phosphatidylethanolamine (dihexadecanoyl, n-C16:0) <=> 2-Acyl-sn-glycero-3-phosphoethanolamine (n-C16:0) + H+ + Lipoprotein  (cytosol)
   Genes: Paraburkholderia_fungorum_MAG_04__testmultiplegenomes.RAST.CDS.5949

3. apolipoprotein N-acyltransferase (phosphatidylglycerol, periplasm)
   applipoprotein + Phosphatidylglycerol (dihexadecanoyl, n-C16:0) <=> 2-Acyl-sn-glycero-3-phosphoglycerol (n-C16:0) + H+ + Lipoprotein  (cytosol)
   Genes: Paraburkholderia_fungorum_MAG_04__testmultiplegenomes.RAST.CDS.5949

4. anhydrous-N-Acetylmuramyl-tripeptide amidase
   1,6-anhydrous-N-Acetylmuramyl-tripeptide + H2O => L-alanine-D-glutamate-meso-2,6-diaminoheptanedioate + 1,6-anhydrous-N-Acetylmuramate  (cytosol)
   Genes: Paraburkholderia_fungorum_MAG_04__testmultiplegenomes.RAST.CDS.594 or Paraburkholderia_fungorum_MAG_04__testmultiplegenomes.RAST.CDS.8720

5. 1,6-anhydrous-N-Acetylmuramate kinase
   1,6-anhydrous-N-Acetylmuramate + ATP + H2O => N-acetylmuramate 6-phosphate + ADP + H+  (cytosol)
   Genes: Paraburkholderia_fungorum_MAG_04__testmultiplegenomes.RAST.CDS.5964

6. anhydrous-N-Acetylmuramyl-tetrapeptide amidase
   1,6-anhydrous-N-Acetylmuramyl-tetrapeptide + H2O => L-alanine-D-glutamate-meso-2,6-diaminoheptanedioate-D-alanine + 1,6-anhydrous-N-Acetylmuramate  (cytosol)
   Genes: Paraburkholderia_fungorum_MAG_04__testmultiplegenomes.RAST.CDS.594 or Paraburkholderia_fungorum_MAG_04__testmultiplegenomes.RAST.CDS.8720

7. UDP-N-acetylmuramate:L-alanyl-gamma-D-glutamyl-meso-diaminopimelate-D-alanine ligase
   L-alanine-D-glutamate-meso-2,6-diaminoheptanedioate-D-alanine + ATP + UDP-N-acetylmuramate => ADP + H+ + phosphate + UDP-N-acetylmuramoyl-L-alanyl-D-gamma-glutamyl-meso-2,6-diaminopimelate-D-alanine  (cytosol)
   Genes: Paraburkholderia_fungorum_MAG_04__testmultiplegenomes.RAST.CDS.612

8. UDP-N-acetylmuramoyl-L-alanyl-D-gamma-glutamyl-meso-2,6-diaminopimelate-D-alanine L,D-carboxypeptidase
   H2O + UDP-N-acetylmuramoyl-L-alanyl-D-gamma-glutamyl-meso-2,6-diaminopimelate-D-alanine => D-alanine + UDP-N-acetylmuramoyl-L-alanyl-D-gamma-glutamyl-meso-2,6-diaminopimelate  (cytosol)
   Genes: Paraburkholderia_fungorum_MAG_04__testmultiplegenomes.RAST.CDS.7696

9. D-alanine-polyphosphoribitol ligase
   45 D-alanine + 45 ATP + Prenol-45n teichoic acid => 45 AMP + 45 H2O + 45 Diphosphate + Prenol-45n teichoic acid-alanine substituted  (cytosol)
   Genes: Paraburkholderia_fungorum_MAG_04__testmultiplegenomes.RAST.CDS.6627

10. murein D,D-carboxypeptidase (murein5px4p) (periplasm)
   H2O + two disacharide linked murein units, pentapeptide crosslinked tetrapeptide (A2pm->D-ala) (middle of chain) <=> D-alanine + two disacharide linked murein units, tetrapeptide corsslinked tetrapeptide (A2pm->D-ala) (middle of chain)  (cytosol)
   Genes: Paraburkholderia_fungorum_MAG_04__testmultiplegenomes.RAST.CDS.6404 or Paraburkholderia_fungorum_MAG_04__testmultiplegenomes.RAST.CDS.8650

11. murein D,D-carboxypeptidase (murein5p4p) (periplasm)
   H2O + two linked disacharide pentapeptide and tetrapeptide murein units (uncrosslinked, middle of chain) <=> D-alanine + two linked disacharide tetrapeptide murein units (uncrosslinked, middle of chain)  (cytosol)
   Genes: Paraburkholderia_fungorum_MAG_04__testmultiplegenomes.RAST.CDS.6404 or Paraburkholderia_fungorum_MAG_04__testmultiplegenomes.RAST.CDS.8650

12. UDP-N-acetylmuramoyl-L-alanyl-D-glutamyl-meso-2,6-diaminopimeloyl-D-alanyl-D-alanine synthetase, EC 6.3.2.10
   D-Alanyl-D-alanine + ATP + UDP-N-acetylmuramoyl-L-alanyl-D-gamma-glutamyl-meso-2,6-diaminopimelate => ADP + H+ + phosphate + UDP-N-acetylmuramoyl-L-alanyl-D-glutamyl-meso-2,6-diaminopimeloyl-D-alanyl-D-alanine  (cytosol)
   Genes: Paraburkholderia_fungorum_MAG_04__testmultiplegenomes.RAST.CDS.554

13. phospho-N-acetylmuramoyl-pentapeptide-transferase (meso-2,6-diaminopimelate), EC 2.7.8.13
   Undecaprenyl phosphate + UDP-N-acetylmuramoyl-L-alanyl-D-glutamyl-meso-2,6-diaminopimeloyl-D-alanyl-D-alanine => Undecaprenyl-diphospho-N-acetylmuramoyl-L-alanyl-D-glutamyl-meso-2,6-diaminopimeloyl-D-alanyl-D-alanine + UMP  (cytosol)
   Genes: Paraburkholderia_fungorum_MAG_04__testmultiplegenomes.RAST.CDS.555

14. UDP-N-acetylglucosamine-N-acetylmuramyl-(pentapeptide)pyrophosphoryl-undecaprenol N-acetylglucosamine transferase, EC 2.4.1.227
   UDP-N-acetyl-alpha-D-glucosamine(2-) + Undecaprenyl-diphospho-N-acetylmuramoyl-L-alanyl-D-glutamyl-meso-2,6-diaminopimeloyl-D-alanyl-D-alanine => H+ + Undecaprenyl-diphospho-N-acetylmuramoyl-(N-acetylglucosamine)-L-ala-D-glu-meso-2,6-diaminopimeloyl-D-ala-D-ala + UDP  (cytosol)
   Genes: Paraburkholderia_fungorum_MAG_04__testmultiplegenomes.RAST.CDS.558

15. glutamine synthetase (uaagmda), EC 6.3.1.2
   ATP + Ammonium + Undecaprenyl-diphospho-N-acetylmuramoyl-(N-acetylglucosamine)-L-ala-D-glu-meso-2,6-diaminopimeloyl-D-ala-D-ala => ADP + H+ + phosphate + Undecaprenyl-diphospho-N-acetylmuramoyl-(N-acetylglucosamine)-L-alanyl-D-glutaminyl-meso-2,6-diaminopimeloyl-D-alanyl-D-alanine  (cytosol)
   Genes: Paraburkholderia_fungorum_MAG_04__testmultiplegenomes.RAST.CDS.2263

16. Peptidoglycan subunit synthesis
   Peptidoglycan polymer (n-1 subunits) + H+ + Undecaprenyl-diphospho-N-acetylmuramoyl-(N-acetylglucosamine)-L-ala-D-glu-meso-2,6-diaminopimeloyl-D-ala-D-ala => Peptidoglycan polymer (n subunits) + CO2 + Undecaprenyl diphosphate  (cytosol)
   Genes: Paraburkholderia_fungorum_MAG_04__testmultiplegenomes.RAST.CDS.7738 or Paraburkholderia_fungorum_MAG_04__testmultiplegenomes.RAST.CDS.4248 or Paraburkholderia_fungorum_MAG_04__testmultiplegenomes.RAST.CDS.2511

17. O16 antigen polymerase (periplasm)
   2 O16 antigen undecaprenyl diphosphate <=> H+ + (O16 antigen)x2 undecaprenyl diphosphate + Undecaprenyl diphosphate  (cytosol)
   Genes: Paraburkholderia_fungorum_MAG_04__testmultiplegenomes.RAST.CDS.5232

18. O16 antigen polymerase (periplasm)
   (O16 antigen)x2 undecaprenyl diphosphate + O16 antigen undecaprenyl diphosphate <=> H+ + (O16 antigen)x3 undecaprenyl diphosphate + Undecaprenyl diphosphate  (cytosol)
   Genes: Paraburkholderia_fungorum_MAG_04__testmultiplegenomes.RAST.CDS.5232

19. undecaprenyl-diphosphatase
   H2O + Undecaprenyl diphosphate => H+ + phosphate + Undecaprenyl phosphate  (cytosol)
   Genes: Paraburkholderia_fungorum_MAG_04__testmultiplegenomes.RAST.CDS.8833 or Paraburkholderia_fungorum_MAG_04__testmultiplegenomes.RAST.CDS.4121

20. UDP-N-acetylglucosamine:undecaprenylphosphate N-acetylglucosamine -1-phosphate transferase
   UDP-N-acetyl-alpha-D-glucosamine(2-) + Undecaprenyl phosphate => UMP + Undecaprenyl diphospho N-acetyl-glucosamine  (cytosol)
   Genes: Paraburkholderia_fungorum_MAG_04__testmultiplegenomes.RAST.CDS.505 or Paraburkholderia_fungorum_MAG_04__testmultiplegenomes.RAST.CDS.507

21. phospho-N-acetylmuramoyl-pentapeptide-transferase (gamma-glutamate), EC 2.7.8.13
   UDP-N-acetylmuramoyl-L-alanyl-gamma-D-glutamyl-L-lysyl-D-alanyl-D-alanine + Undecaprenyl phosphate => Undecaprenyl-diphospho-N-acetylmuramoyl-L-alanyl-gamma-D-glutamyl-L-lysyl-D-alanyl-D-alanine + UMP  (cytosol)
   Genes: Paraburkholderia_fungorum_MAG_04__testmultiplegenomes.RAST.CDS.555

22. UDP-N-acetylglucosamine-N-acetylmuramyl-(pentapeptide)pyrophosphoryl-undecaprenol N-acetylglucosamine transferase, EC 2.4.1.227
   Undecaprenyl-diphospho-N-acetylmuramoyl-L-alanyl-gamma-D-glutamyl-L-lysyl-D-alanyl-D-alanine + UDP-N-acetyl-alpha-D-glucosamine(2-) => H+ + Undecaprenyl-diphospho-N-acetylmuramoyl-(N-acetylglucosamine)-L-alanyl-gamma-D-glutamyl-L-lysyl-D-alanyl-D-alanine + UDP  (cytosol)
   Genes: Paraburkholderia_fungorum_MAG_04__testmultiplegenomes.RAST.CDS.558

23. glutamine synthetase (uaaGgla), EC 6.3.1.2, 6.3.5.-
   ATP + Ammonium + Undecaprenyl-diphospho-N-acetylmuramoyl-(N-acetylglucosamine)-L-alanyl-gamma-D-glutamyl-L-lysyl-D-alanyl-D-alanine => ADP + H+ + phosphate + Undecaprenyl-diphospho-N-acetylmuramoyl-(N-acetylglucosamine)-L-alanyl-D-isoglutaminyl-L-lysyl-D-alanyl-D-alanine  (cytosol)
   Genes: Paraburkholderia_fungorum_MAG_04__testmultiplegenomes.RAST.CDS.2263

24. Ethanolamine ammonia-lyase, EC 4.3.1.7
   Ethanolamine => Acetaldehyde + Ammonium  (cytosol)
   Genes: Paraburkholderia_fungorum_MAG_04__testmultiplegenomes.RAST.CDS.6899 or Paraburkholderia_fungorum_MAG_04__testmultiplegenomes.RAST.CDS.6898

25. glucosamine-1-phosphate N-acetyltransferase, EC 2.3.1.157, 2.3.1.4
   Acetyl-CoA + D-Glucosamine 1-phosphate => N-Acetyl-D-glucosamine 1-phosphate + CoA + H+  (cytosol)
   Genes: Paraburkholderia_fungorum_MAG_04__testmultiplegenomes.RAST.CDS.3920 and Paraburkholderia_fungorum_MAG_04__testmultiplegenomes.RAST.CDS.3920

26. glutamine synthetase (uaaAgld), EC 6.3.1.2
   ATP + Ammonium + Undecaprenyl-diphospho-N-acetylmuramoyl-(N-acetylglucosamine)-L-alanyl-D-glutamyl-L-lysyl-D-alanyl-D-alanine => ADP + H+ + phosphate + Undecaprenyl-diphospho-N-acetylmuramoyl-(N-acetylglucosamine)-L-alanyl-D-glutaminyl-L-lysyl-D-alanyl-D-alanine  (cytosol)
   Genes: Paraburkholderia_fungorum_MAG_04__testmultiplegenomes.RAST.CDS.2263

27. murein D,D-endopeptidase (murein4px4px4p) (periplasm)
   H2O + three disacharide linked murein units (tetrapeptide crosslinked tetrapeptide (A2pm->D-ala) & tetrapeptide corsslinked tetrapepti... <Preview truncated at 128 characters> <=> three disacharide linked murein units (tetrapeptide crosslinked tetrapeptide (A2pm->D-ala), one uncrosslinked tetrapaptide) (mid... <Preview truncated at 128 characters>  (cytosol)
   Genes: Paraburkholderia_fungorum_MAG_04__testmultiplegenomes.RAST.CDS.6404 or Paraburkholderia_fungorum_MAG_04__testmultiplegenomes.RAST.CDS.8650

28. phosphoglucosamine mutase, EC 5.4.2.10
   D-Glucosamine 1-phosphate <=> D-Glucosamine 6-phosphate  (cytosol)
   Genes: Paraburkholderia_fungorum_MAG_04__testmultiplegenomes.RAST.CDS.4098

29. DTDP-4-Dehydrorhamnose 3, 5-Epimerase, EC 5.1.3.13
   dTDP-4-dehydro-6-deoxy-alpha-D-glucose(2-) => dTDP-4-dehydro-6-deoxy-L-mannose(2-)  (cytosol)
   Genes: Paraburkholderia_fungorum_MAG_04__testmultiplegenomes.RAST.CDS.3632 or Paraburkholderia_fungorum_MAG_04__testmultiplegenomes.RAST.CDS.524 or Paraburkholderia_fungorum_MAG_04__testmultiplegenomes.RAST.CDS.5605

30. dTDP-6-deoxy-L-mannose:NADP+ 4-oxidoreductase
   GDP-L-rhamnose + NADP+ <=> GDP-4-oxo-L-rhamnose + H+ + NADPH  (cytosol)
   Genes: Paraburkholderia_fungorum_MAG_04__testmultiplegenomes.RAST.CDS.5841 or Paraburkholderia_fungorum_MAG_04__testmultiplegenomes.RAST.CDS.523

31. myristoyl-lipoteichoic acid synthesis (n=24), linked, N-acetylglucosamine substituted
   Myristoyllipoteichoic acid (n=24), linked, unsubstituted + 24 UDP-N-acetyl-alpha-D-glucosamine(2-) <=> 24 H+ + Myristoyllipoteichoic acid (n=24), linked, N-acetyl-D-glucosamine + 24 UDP  (cytosol)
   Genes: Paraburkholderia_fungorum_MAG_04__testmultiplegenomes.RAST.CDS.507 or Paraburkholderia_fungorum_MAG_04__testmultiplegenomes.RAST.CDS.505

32. palmitoyl-lipoteichoic acid synthesis (n=24), linked, N-acetylglucosamine substituted
   Palmitoyllipoteichoic acid (n=24), linked, unsubstituted + 24 UDP-N-acetyl-alpha-D-glucosamine(2-) <=> 24 H+ + Palmitoyllipoteichoic acid (n=24), linked, N-acetyl-D-glucosamine + 24 UDP  (cytosol)
   Genes: Paraburkholderia_fungorum_MAG_04__testmultiplegenomes.RAST.CDS.507 or Paraburkholderia_fungorum_MAG_04__testmultiplegenomes.RAST.CDS.505

33. stearoyl-lipoteichoic acid synthesis (n=24), linked, N-acetylglucosamine substituted
   Stearoyllipoteichoic acid (n=24), linked, unsubstituted + 24 UDP-N-acetyl-alpha-D-glucosamine(2-) <=> 24 H+ + Stearoyllipoteichoic acid (n=24), linked, N-acetyl-D-glucosamine + 24 UDP  (cytosol)
   Genes: Paraburkholderia_fungorum_MAG_04__testmultiplegenomes.RAST.CDS.505 or Paraburkholderia_fungorum_MAG_04__testmultiplegenomes.RAST.CDS.507

34. anteisopentadecanoyl-lipoteichoic acid synthesis (n=24), linked, N-acetylglucosamine substituted
   Anteisopentadecanoyllipoteichoic acid (n=24), linked, unsubstituted + 24 UDP-N-acetyl-alpha-D-glucosamine(2-) <=> Anteisopentadecanoyllipoteichoic acid (n=24), linked, N-acetyl-D-glucosamine + 24 H+ + 24 UDP  (cytosol)
   Genes: Paraburkholderia_fungorum_MAG_04__testmultiplegenomes.RAST.CDS.505 or Paraburkholderia_fungorum_MAG_04__testmultiplegenomes.RAST.CDS.507

35. isotetradecanoyl-lipoteichoic acid synthesis (n=24), linked, N-acetylglucosamine substituted
   Isotetradecanoyllipoteichoic acid (n=24), linked, unsubstituted + 24 UDP-N-acetyl-alpha-D-glucosamine(2-) <=> 24 H+ + Isotetradecanoyllipoteichoic acid (n=24), linked, N-acetyl-D-glucosamine + 24 UDP  (cytosol)
   Genes: Paraburkholderia_fungorum_MAG_04__testmultiplegenomes.RAST.CDS.505 or Paraburkholderia_fungorum_MAG_04__testmultiplegenomes.RAST.CDS.507

36. isopentadecanoyl-lipoteichoic acid synthesis (n=24), linked, N-acetylglucosamine substituted
   Isopentadecanoyllipoteichoic acid (n=24), linked, unsubstituted + 24 UDP-N-acetyl-alpha-D-glucosamine(2-) <=> 24 H+ + Isopentadecanoyllipoteichoic acid (n=24), linked, N-acetyl-D-glucosamine + 24 UDP  (cytosol)
   Genes: Paraburkholderia_fungorum_MAG_04__testmultiplegenomes.RAST.CDS.505 or Paraburkholderia_fungorum_MAG_04__testmultiplegenomes.RAST.CDS.507

37. isohexadecanoyl-lipoteichoic acid synthesis (n=24), linked, N-acetylglucosamine substituted
   Isohexadecanoyllipoteichoic acid (n=24), linked, unsubstituted + 24 UDP-N-acetyl-alpha-D-glucosamine(2-) <=> 24 H+ + Isohexadecanoyllipoteichoic acid (n=24), linked, N-acetyl-D-glucosamine + 24 UDP  (cytosol)
   Genes: Paraburkholderia_fungorum_MAG_04__testmultiplegenomes.RAST.CDS.507 or Paraburkholderia_fungorum_MAG_04__testmultiplegenomes.RAST.CDS.505

38. UDP-N-acetylmuramoyl-L-alanyl-D-glutamyl-L-lysine:alanyl-D-alanine
   D-Alanyl-D-alanine + ATP + UDP-N-acetylmuramoyl-L-alanyl-gamma-D-glutamyl-L-lysine <=> ADP + H+ + phosphate + UDP-N-acetylmuramoyl-L-alanyl-gamma-D-glutamyl-L-lysyl-D-alanyl-D-alanine  (cytosol)
   Genes: Paraburkholderia_fungorum_MAG_04__testmultiplegenomes.RAST.CDS.554

39. UDP-N-acetylenolpyruvoylglucosamine reductase, EC 1.3.1.98
   H+ + NADPH + UDP-N-acetyl-3-O-(1-carboxyvinyl)-D-glucosamine => NADP+ + UDP-N-acetylmuramate  (cytosol)
   Genes: Paraburkholderia_fungorum_MAG_04__testmultiplegenomes.RAST.CDS.8729

40. UDP-N-acetylmuramoyl-L-alanine synthetase, EC 6.3.2.8
   L-alanine + ATP + UDP-N-acetylmuramate => ADP + H+ + phosphate + UDP-N-acetylmuramoyl-L-alanine  (cytosol)
   Genes: Paraburkholderia_fungorum_MAG_04__testmultiplegenomes.RAST.CDS.559

41. UDP-N-acetylmuramoyl-L-alanyl-D-glutamate synthetase, EC 6.3.2.9
   ATP + D-Glutamate + UDP-N-acetylmuramoyl-L-alanine => ADP + H+ + phosphate + UDP-N-acetylmuramoyl-L-alanyl-D-glutamate  (cytosol)
   Genes: Paraburkholderia_fungorum_MAG_04__testmultiplegenomes.RAST.CDS.556

42. UDP-N-acetylmuramoyl-L-alanyl-D-glutamyl-meso-2,6-diaminopimelate synthetase, EC 6.3.2.13
   meso-2,6-Diaminoheptanedioate + ATP + UDP-N-acetylmuramoyl-L-alanyl-D-glutamate => ADP + H+ + phosphate + UDP-N-acetylmuramoyl-L-alanyl-D-gamma-glutamyl-meso-2,6-diaminopimelate  (cytosol)
   Genes: Paraburkholderia_fungorum_MAG_04__testmultiplegenomes.RAST.CDS.553

Genes: Paraburkholderia_fungorum_MAG_04__testmultiplegenomes.RAST.CDS.505, Paraburkholderia_fungorum_MAG_04__testmultiplegenomes.RAST.CDS.507, Paraburkholderia_fungorum_MAG_04__testmultiplegenomes.RAST.CDS.594, Paraburkholderia_fungorum_MAG_04__testmultiplegenomes.RAST.CDS.8720, Paraburkholderia_fungorum_MAG_04__testmultiplegenomes.RAST.CDS.6627, Paraburkholderia_fungorum_MAG_04__testmultiplegenomes.RAST.CDS.5949, Paraburkholderia_fungorum_MAG_04__testmultiplegenomes.RAST.CDS.5964, Paraburkholderia_fungorum_MAG_04__testmultiplegenomes.RAST.CDS.6899, Paraburkholderia_fungorum_MAG_04__testmultiplegenomes.RAST.CDS.6898, Paraburkholderia_fungorum_MAG_04__testmultiplegenomes.RAST.CDS.3920, Paraburkholderia_fungorum_MAG_04__testmultiplegenomes.RAST.CDS.2263, Paraburkholderia_fungorum_MAG_04__testmultiplegenomes.RAST.CDS.6404, Paraburkholderia_fungorum_MAG_04__testmultiplegenomes.RAST.CDS.8650, Paraburkholderia_fungorum_MAG_04__testmultiplegenomes.RAST.CDS.5232, Paraburkholderia_fungorum_MAG_04__testmultiplegenomes.RAST.CDS.555, Paraburkholderia_fungorum_MAG_04__testmultiplegenomes.RAST.CDS.7738, Paraburkholderia_fungorum_MAG_04__testmultiplegenomes.RAST.CDS.4248, Paraburkholderia_fungorum_MAG_04__testmultiplegenomes.RAST.CDS.2511, Paraburkholderia_fungorum_MAG_04__testmultiplegenomes.RAST.CDS.4098, Paraburkholderia_fungorum_MAG_04__testmultiplegenomes.RAST.CDS.3632, Paraburkholderia_fungorum_MAG_04__testmultiplegenomes.RAST.CDS.524, Paraburkholderia_fungorum_MAG_04__testmultiplegenomes.RAST.CDS.5605, Paraburkholderia_fungorum_MAG_04__testmultiplegenomes.RAST.CDS.5841, Paraburkholderia_fungorum_MAG_04__testmultiplegenomes.RAST.CDS.523, Paraburkholderia_fungorum_MAG_04__testmultiplegenomes.RAST.CDS.553, Paraburkholderia_fungorum_MAG_04__testmultiplegenomes.RAST.CDS.554, Paraburkholderia_fungorum_MAG_04__testmultiplegenomes.RAST.CDS.558, Paraburkholderia_fungorum_MAG_04__testmultiplegenomes.RAST.CDS.556, Paraburkholderia_fungorum_MAG_04__testmultiplegenomes.RAST.CDS.559, Paraburkholderia_fungorum_MAG_04__testmultiplegenomes.RAST.CDS.8729, Paraburkholderia_fungorum_MAG_04__testmultiplegenomes.RAST.CDS.8833, Paraburkholderia_fungorum_MAG_04__testmultiplegenomes.RAST.CDS.4121, Paraburkholderia_fungorum_MAG_04__testmultiplegenomes.RAST.CDS.7696, Paraburkholderia_fungorum_MAG_04__testmultiplegenomes.RAST.CDS.612

Subsystem: Cell wall biosynthesis